Folate biosynthesis - Manihot esculenta (cassava)
KEGG pathway mesc00790
Organism: Manihot esculenta (cassava) (Eukaryotes > Plants > Eudicots > Spurge family)
Projected from a reference pathway through KEGG orthologs, so not all of it need apply to this organism.
Class: Metabolism > Metabolism of cofactors and vitamins

Tetrahydrofolate biosynthesis, GTP => THF (module M00126, complete in this genome)
1) GTP => Formamidopyrimidine nucleoside triphosphate. GTP + H2O <=> Formamidopyrimidine nucleoside triphosphate (R00428, EC 3.5.4.16). Catalysed by GTP cyclohydrolase IA: 110629877, 110628480.
2) Formamidopyrimidine nucleoside triphosphate => 2,5-Diaminopyrimidine nucleoside triphosphate. Formamidopyrimidine nucleoside triphosphate + H2O <=> 2,5-Diaminopyrimidine nucleoside triphosphate + Formate (R05046, EC 3.5.4.16). Catalysed by GTP cyclohydrolase IA: 110629877, 110628480.
3) 2,5-Diaminopyrimidine nucleoside triphosphate <=> 2,5-Diamino-6-(5'-triphosphoryl-3',4'-trihydroxy-2'-oxopentyl)-amino-4-oxopyrimidine (R05048, EC 3.5.4.16). Catalysed by GTP cyclohydrolase IA: 110629877, 110628480.
4) 2,5-Diamino-6-(5'-triphosphoryl-3',4'-trihydroxy-2'-oxopentyl)-amino-4-oxopyrimidine => 7,8-Dihydroneopterin 3'-triphosphate. 7,8-Dihydroneopterin 3'-triphosphate + H2O <=> 2,5-Diamino-6-(5'-triphosphoryl-3',4'-trihydroxy-2'-oxopentyl)-amino-4-oxopyrimidine (R04639, EC 3.5.4.16). Catalysed by GTP cyclohydrolase IA: 110629877, 110628480.
5) 7,8-Dihydroneopterin 3'-triphosphate => Dihydroneopterin phosphate. Reaction R04638. No gene is listed for this step.
6) Dihydroneopterin phosphate => 7,8-Dihydroneopterin. Reaction R04621. No gene is listed for this step.
  Alternative to steps 5-6: 7,8-Dihydroneopterin 3'-triphosphate => 7,8-Dihydroneopterin. 7,8-Dihydroneopterin 3'-triphosphate + 3 H2O <=> 7,8-Dihydroneopterin + 3 Orthophosphate (R04620, EC 3.1.3.1). Catalysed by alkaline phosphatase D: 110605802.
7) 7,8-Dihydroneopterin => 6-(Hydroxymethyl)-7,8-dihydropterin. 7,8-Dihydroneopterin <=> Glycolaldehyde + 6-(Hydroxymethyl)-7,8-dihydropterin (R03504, EC 4.1.2.25). Catalysed by 7,8-dihydroneopterin aldolase/epimerase/oxygenase: 110620275.
8) 6-(Hydroxymethyl)-7,8-dihydropterin => 6-Hydroxymethyl-7,8-dihydropterin diphosphate. ATP + 6-(Hydroxymethyl)-7,8-dihydropterin <=> AMP + 6-Hydroxymethyl-7,8-dihydropterin diphosphate (R03503, EC 2.7.6.3). Catalysed by 2-amino-4-hydroxy-6-hydroxymethyldihydropteridine diphosphokinase / dihydropteroate synthase: 110624587.
9) From the product of step 7: 6-(Hydroxymethyl)-7,8-dihydropterin => Dihydropteroate. 6-(Hydroxymethyl)-7,8-dihydropterin + 4-Aminobenzoate <=> Dihydropteroate + H2O (R03066, EC 2.5.1.15). Catalysed by 2-amino-4-hydroxy-6-hydroxymethyldihydropteridine diphosphokinase / dihydropteroate synthase: 110624587.
10) From the product of step 8: 6-Hydroxymethyl-7,8-dihydropterin diphosphate => Dihydropteroate. 6-Hydroxymethyl-7,8-dihydropterin diphosphate + 4-Aminobenzoate <=> Diphosphate + Dihydropteroate (R03067, EC 2.5.1.15). Catalysed by 2-amino-4-hydroxy-6-hydroxymethyldihydropteridine diphosphokinase / dihydropteroate synthase: 110624587.
11) Dihydropteroate => Dihydrofolate. ATP + Dihydropteroate + L-Glutamate <=> ADP + Orthophosphate + Dihydrofolate (R02237, EC 6.3.2.12, 6.3.2.17). Catalysed by folylpolyglutamate synthase: 110622226, 110620846, 110624870, 110624872; dihydrofolate synthase: 110618018.
12) Dihydrofolate <=> Tetrahydrofolate. Tetrahydrofolate + NAD+ <=> Dihydrofolate + NADH + H+ (R00936, EC 1.5.1.3). Catalysed by dihydrofolate reductase / thymidylate synthase: 110626513, 110613044, 110606532. Alternatively: Tetrahydrofolate + NADP+ <=> Dihydrofolate + NADPH + H+ (R00939, EC 1.5.1.3). Catalysed by dihydrofolate reductase / thymidylate synthase: 110626513, 110613044, 110606532.

Molybdenum cofactor biosynthesis, GTP => molybdenum cofactor (module M00880, complete in this genome)
1) GTP => (8S)-3',8-Cyclo-7,8-dihydroguanosine 5'-triphosphate. GTP + S-Adenosyl-L-methionine + Reduced acceptor <=> (8S)-3',8-Cyclo-7,8-dihydroguanosine 5'-triphosphate + 5'-Deoxyadenosine + L-Methionine + Acceptor (R09394, EC 4.1.99.22). Catalysed by GTP 3',8-cyclase: 110625375.
2) (8S)-3',8-Cyclo-7,8-dihydroguanosine 5'-triphosphate => Precursor Z. (8S)-3',8-Cyclo-7,8-dihydroguanosine 5'-triphosphate + H2O <=> Precursor Z + Diphosphate (R11372, EC 4.6.1.17). Catalysed by cyclic pyranopterin monophosphate synthase: 110616284.
3) Precursor Z => Molybdopterin. Precursor Z + 2 Thiocarboxy-[sulfur-carrier protein] <=> Molybdopterin + 2 Sulfur-carrier protein (R09395, EC 2.8.1.12). Catalysed by molybdopterin synthase catalytic subunit: 110628381.
4) Molybdopterin => Adenylated molybdopterin. ATP + Molybdopterin <=> Diphosphate + Adenylated molybdopterin (R09726, EC 2.7.7.75). Catalysed by gephyrin: 110626395.
5) Adenylated molybdopterin => Molybdoenzyme molybdenum cofactor. Adenylated molybdopterin + Molybdate <=> Molybdoenzyme molybdenum cofactor + AMP + H2O (R09735, EC 2.10.1.1). Catalysed by gephyrin: 110626395.

Further reactions
  GTP => 2,5-Diamino-6-(5-phospho-D-ribosylamino)pyrimidin-4(3H)-one. GTP + 4 H2O <=> Formate + 2,5-Diamino-6-(5-phospho-D-ribosylamino)pyrimidin-4(3H)-one + 2 Orthophosphate (R00425, EC 3.5.4.25). Catalysed by 3,4-dihydroxy 2-butanone 4-phosphate synthase / GTP cyclohydrolase II: 110626522, 110619359, 110627347.
  7,8-Dihydroneopterin => 7,8-Dihydroxanthopterin. 7,8-Dihydroneopterin + Oxygen <=> 7,8-Dihydroxanthopterin + Formate + Glycolaldehyde (R11037, EC 1.13.11.81). Catalysed by 7,8-dihydroneopterin aldolase/epimerase/oxygenase: 110620275.
  7,8-Dihydroneopterin <=> 7,8-Dihydromonapterin (R11073, EC 5.1.99.8). Catalysed by 7,8-dihydroneopterin aldolase/epimerase/oxygenase: 110620275.
  Dihydrofolate <=> Folate. Dihydrofolate + NAD+ <=> Folate + NADH + H+ (R02235, EC 1.5.1.3). Catalysed by dihydrofolate reductase / thymidylate synthase: 110626513, 110613044, 110606532.
  Folate => Tetrahydrofolate. Tetrahydrofolate + 2 NAD+ <=> Folate + 2 NADH + 2 H+ (R00937, EC 1.5.1.3). Catalysed by dihydrofolate reductase / thymidylate synthase: 110626513, 110613044, 110606532.
  Tetrahydrofolate <=> THF-L-glutamate. ATP + Tetrahydrofolate + L-Glutamate <=> ADP + Orthophosphate + THF-L-glutamate (R00942, EC 6.3.2.17). Catalysed by folylpolyglutamate synthase: 110622226, 110620846, 110624870, 110624872.
  Folate => Tetrahydrofolate. Tetrahydrofolate + 2 NADP+ <=> Folate + 2 NADPH + 2 H+ (R00940, EC 1.5.1.3). Catalysed by dihydrofolate reductase / thymidylate synthase: 110626513, 110613044, 110606532.
  Dihydrofolate <=> Folate. Dihydrofolate + NADP+ <=> Folate + NADPH + H+ (R02236, EC 1.5.1.3). Catalysed by dihydrofolate reductase / thymidylate synthase: 110626513, 110613044, 110606532.
  6-Pyruvoyltetrahydropterin => 6-Lactoyl-5,6,7,8-tetrahydropterin. 6-Lactoyl-5,6,7,8-tetrahydropterin + NADP+ <=> 6-Pyruvoyltetrahydropterin + NADPH + H+ (R04285, EC 1.1.1.184). Catalysed by carbonyl reductase 1: 110615156, 110616640.
  4a-Hydroxytetrahydrobiopterin => Dihydrobiopterin. 4a-Hydroxytetrahydrobiopterin <=> Dihydrobiopterin + H2O (R04734, EC 4.2.1.96). Catalysed by 4a-hydroxytetrahydrobiopterin dehydratase: 110630865, 110601097.
  Sepiapterin => 7,8-Dihydrobiopterin. 7,8-Dihydrobiopterin + NADP+ <=> Sepiapterin + NADPH + H+ (R02975, EC 1.1.1.184). Catalysed by carbonyl reductase 1: 110615156, 110616640.
  Molybdoenzyme molybdenum cofactor => Thio-molybdenum cofactor. Molybdoenzyme molybdenum cofactor + L-Cysteine + Reduced acceptor + H+ <=> Thio-molybdenum cofactor + L-Alanine + H2O + Acceptor (R11583, EC 2.8.1.9). Catalysed by molybdenum cofactor sulfurtransferase: 110617318.
  Chorismate => 4-Amino-4-deoxychorismate. Chorismate + L-Glutamine <=> 4-Amino-4-deoxychorismate + L-Glutamate (R01716, EC 2.6.1.85). Catalysed by para-aminobenzoate synthetase: 110619306.
  4-Amino-4-deoxychorismate => 4-Aminobenzoate. 4-Amino-4-deoxychorismate <=> 4-Aminobenzoate + Pyruvate (R05553, EC 4.1.3.38). Catalysed by 4-amino-4-deoxychorismate lyase: 110611970, 110602285, 110602571, 110610822, 122721863.
  THF-polyglutamate <=> THF-polyglutamate. ATP + THF-polyglutamate(n) + L-Glutamate <=> ADP + Orthophosphate + THF-polyglutamate(n+1) (R04241, EC 6.3.2.17). Catalysed by folylpolyglutamate synthase: 110622226, 110620846, 110624870, 110624872.
  THF-polyglutamate => Tetrahydrofolate. THF-polyglutamate + (n-1) H2O <=> Tetrahydrofolate + (n-1) L-Glutamate (R04242, EC 3.4.19.9). Catalysed by gamma-glutamyl hydrolase: 110602166, 110610408.

Compounds on the reference map, across all species
GTP; Tetrahydrofolate; 5-Phospho-alpha-D-ribose 1-diphosphate; 4-Hydroxybenzoate; Chorismate; Glycolaldehyde; Dihydrobiopterin; Tetrahydrobiopterin; Dihydrofolate; Folate; 4-Aminobenzoate; Sepiapterin; Dihydropteroate; 5,6,7,8-Tetrahydromethanopterin; 6-(Hydroxymethyl)-7,8-dihydropterin; 2,5-Diamino-6-(5-phospho-D-ribosylamino)pyrimidin-4(3H)-one; Pyrimidodiazepine; 7,8-Dihydrobiopterin; THF-polyglutamate; 6-Pyruvoyltetrahydropterin; 6-Lactoyl-5,6,7,8-tetrahydropterin; 6-Hydroxymethyl-7,8-dihydropterin diphosphate; 7,8-Dihydroneopterin; 7,8-Dihydroneopterin 3'-triphosphate; Formamidopyrimidine nucleoside triphosphate; 2,5-Diaminopyrimidine nucleoside triphosphate; Molybdopterin; Dihydroneopterin phosphate; Neopterin; 7,8-Dihydromethanopterin; 2,5-Diamino-6-(5'-triphosphoryl-3',4'-trihydroxy-2'-oxopentyl)-amino-4-oxopyrimidine; Biopterin; THF-L-glutamate; 4-Amino-4-deoxychorismate; 4a-Hydroxytetrahydrobiopterin; 7-Cyano-7-carbaguanine; 7-Aminomethyl-7-carbaguanine; Molybdoenzyme molybdenum cofactor; Precursor Z; Tetrahydrosarcinapterin; Adenylated molybdopterin; Guanylyl molybdenum cofactor; 6-Carboxy-5,6,7,8-tetrahydropterin; 7-Carboxy-7-carbaguanine; L-threo-Tetrahydrobiopterin; 4-(beta-D-Ribofuranosyl)aniline 5'-phosphate; N-[(7,8-Dihydropterin-6-yl)methyl]-4-(beta-D-ribofuranosyl)aniline 5'-phosphate; 7,8-Dihydroneopterin 2'-phosphate; 7,8-Dihydroneopterin 2',3'-cyclic phosphate; 5,6,7,8-Tetrahydromonapterin; 7,8-Dihydromonapterin; 7,8-Dihydroxanthopterin; 7,8-Dihydromonapterin 3'-triphosphate; 4-(beta-D-Ribofuranosyl)phenol 5'-phosphate; (8S)-3',8-Cyclo-7,8-dihydroguanosine 5'-triphosphate; Cytidylyl molybdenum cofactor; Thio-molybdenum cofactor; 6-(1'-Hydroxy-2'-oxopropyl)-tetrahydropterin

Modules complete in this genome
  Tetrahydrofolate biosynthesis, GTP => THF (M00126)
  Molybdenum cofactor biosynthesis, GTP => molybdenum cofactor (M00880)

Related pathways
  Purine metabolism; Phenylalanine, tyrosine and tryptophan biosynthesis; One carbon pool by folate
